A KEGG organism pathway
Organism: Psychromicrobium lacuslunae (Prokaryotes > Bacteria > Actinomycetota > Psychromicrobium)
Derived from the reference map by orthology, which does not show that the pathway is active here.

Reactions:
  L-Selenocysteine => L-Alanine + Hydrogen selenide. L-Selenocysteine + Reduced acceptor <=> Hydrogen selenide + L-Alanine + Acceptor (R03599, EC 4.4.1.16). Catalysed by cysteine desulfurase / selenocysteine lyase: UM93_00720.
  Selenate => Adenylyl selenate. ATP + Selenate <=> Diphosphate + Adenylyl selenate (R04929, EC 2.7.7.4). Catalysed by sulfate adenylyltransferase subunit 1: UM93_10710; sulfate adenylyltransferase subunit 2: UM93_10715.
  L-Selenocysteine => L-Selenocystathionine. O-Phosphorylhomoserine + L-Selenocysteine <=> L-Selenocystathionine + Orthophosphate (R04944, EC 2.5.1.48). Catalysed by cystathionine gamma-synthase: UM93_15935, UM93_10425.
  L-Selenocystathionine => Selenohomocysteine. L-Selenocystathionine + H2O <=> Selenohomocysteine + Ammonia + Pyruvate (R04941, EC 4.4.1.13). Catalysed by cysteine-S-conjugate beta-lyase: UM93_12165.
  Selenohomocysteine => L-Selenomethionine. Selenohomocysteine + 5-Methyltetrahydropteroyltri-L-glutamate <=> L-Selenomethionine + Tetrahydropteroyltri-L-glutamate (R09365, EC 2.1.1.14). Catalysed by 5-methyltetrahydropteroyltriglutamate--homocysteine methyltransferase: UM93_05485.
  L-Selenomethionine => Methaneselenol. L-Selenomethionine + H2O <=> Methaneselenol + Ammonia + 2-Oxobutanoate (R04770, EC 4.4.1.11). Catalysed by methionine-gamma-lyase: UM93_11600.
  L-Selenomethionine => Selenomethionyl-tRNA(Met). ATP + L-Selenomethionine + tRNA(Met) <=> AMP + Diphosphate + Selenomethionyl-tRNA(Met) (R04773, EC 6.1.1.10). Catalysed by methionyl-tRNA synthetase: UM93_06500.
  L-Selenocysteine => L-Selenocystathionine. O-Succinyl-L-homoserine + L-Selenocysteine <=> L-Selenocystathionine + Succinate (R04946, EC 2.5.1.48). Catalysed by cystathionine gamma-synthase: UM93_15935, UM93_10425.
  Selenite => Hydrogen selenide. Hydrogen selenide + 3 NADP+ + 3 H2O <=> Selenite + 3 NADPH + 5 H+ (R03596, EC 1.8.1.9). Catalysed by thioredoxin reductase (NADPH): UM93_16440, UM93_13560.
  Methylselenic acid => Methaneselenol. 2 NADPH + 2 H+ + Methylselenic acid <=> 2 NADP+ + 2 H2O + Methaneselenol (R09372, EC 1.8.1.9). Catalysed by thioredoxin reductase (NADPH): UM93_16440, UM93_13560.

Name of this pathway: Selenocompound metabolism - Psychromicrobium lacuslunae
KEGG pathway ari00450
Class: Metabolism > Metabolism of other amino acids
